Organism: Parasphingopyxis marina. Proteins placed by automatic annotation (unreviewed entries).

Other members. Genes: H6P80_16050 (A0A842I2X8)

Pathway: nitrate reduction (assimilation) (nitrogen metabolism) in Parasphingopyxis marina.
